Histidine biosynthesis in Telluria mixta ACM 1762

Genome GCF_029223865.1 (Betaproteobacteria); 10 of 11 orthologous groups present.

- PrsA, Phosphoribosylpyrophosphate synthetase (COG0462; EC 2.7.6.1): P0M04_RS06820 (WP_105378856.1, 316 aa)
- HisG, ATP phosphoribosyltransferase (COG0040; EC 2.4.2.17): P0M04_RS09850 (WP_036233383.1, 224 aa)
- HisI2, Phosphoribosyl-ATP pyrophosphohydrolase (COG0140; EC 3.6.1.31): P0M04_RS09895 (WP_259451936.1, 113 aa)
- HisI1, Phosphoribosyl-AMP cyclohydrolase (COG0139; EC 3.5.4.19): P0M04_RS09890 (WP_259451969.1, 135 aa)
- HisA, Phosphoribosylformimino-5-aminoimidazole carboxamide ribonucleotide (ProFAR) isomerase (COG0106; EC 5.3.1.16): P0M04_RS09880 (WP_259451935.1, 258 aa)
- HisF, Imidazole glycerol-phosphate, synthase subunit (COG0107; EC 4.3.2.10): P0M04_RS09885 (WP_036233403.1, 253 aa), P0M04_RS26390 (WP_259451289.1, 252 aa)
- HisH, Imidazole glycerol-phosphate synthase, glutamine amidotransferase subunit (COG0118; EC 4.3.2.10): P0M04_RS09875 (WP_036233397.1, 212 aa)
- HisB2, Imidazole glycerol-phosphate dehydratase (COG0131; EC 4.2.1.19): P0M04_RS09870 (WP_036233394.1, 196 aa)
- HisB1/GmhB, Histidinol phosphatase, HAD superfamily (COG0241; EC 3.1.3.15): P0M04_RS17045 (WP_259452802.1, 187 aa)
- HisD, Histidinol dehydrogenase (COG0141; EC 1.1.1.23): P0M04_RS09855 (WP_259451932.1, 444 aa)
Not found in this genome: HIS2 (COG1387)
